triacylglycerol degradation

Organism: Carica papaya
Source: PapayaCyc enzyme list, placed on PMN pathways by enzyme name (computationally predicted pathway/genome database)

Identifier: LIPAS-PWY
Synonyms: triacylglyceride degradation; triacylglycerol hydrolysis; lipolysis
Pathway class: Fatty Acid and Lipid Degradation
Linked pathways: a 1-monoglyceride -> monoacylglycerol metabolism; a triglyceride -> diacylglycerol and triacylglycerol biosynthesis
Evidence in the reference record: computational

Summary (from the reference record of this pathway):
Triacylglycerol (TAG) degradation is critical to many plants for which lipids rather than carbohydrates are the major seed storage reserves. The breakdown of the seed storage lipid provides carbon skeletons and energy that can drive postgerminative plant growth before the plant root system and photosynthetic capacity are fully established. TAG degradation occurs in the seed oil body where TAG is deposited and stored. The liberated free fatty acids are transported to glyoxysomes where they are converted to acetyl-CoAs via the beta oxidation pathway (fatty acid β-oxidation II (peroxisome)). The acetyl-CoAs are eventually converted to carbohydrates via glyoxylate cycle (superpathway of glyoxylate cycle and fatty acid degradation). It is generally thought that the hydrolytic attack of TAG primarily occurs at the sn-1 or sn-3 positions but not the sn-2 position. Sn-2 monoacylglycerols are naturally racemized to sn-1 monoacylglycerols to be completely hydrolyzed by monoacylglycerol lipases (pg255 in). Despite the importance of the pathway for plants, there is still not much known about the plant enzymes and genes of the pathway, especially di- and mono-acylglycerol lipases. To date, only an Arabidopsis triacylglycerol lipase has been biochemically and genetically proven to play a role in the breakdown of seed storage TAG during seed germination.

Reaction steps:
1. a triacyl-sn-glycerol + H2O => a 1,2-diacyl-sn-glycerol + a fatty acid + H+ (EC 3.1.1.34, 3.1.1.3; TRIACYLGLYCEROL-LIPASE-RXN)
   enzyme: TGL1, encoded by EVM.TU.SUPERCONTIG_21.51, EVM.TU.SUPERCONTIG_21.52, EVM.TU.SUPERCONTIG_229.15, EVM.TU.SUPERCONTIG_249.15, EVM.TU.SUPERCONTIG_25.30, EVM.TU.SUPERCONTIG_25.31, EVM.TU.SUPERCONTIG_26.291, EVM.TU.SUPERCONTIG_26.292, EVM.TU.SUPERCONTIG_26.293, EVM.TU.SUPERCONTIG_26.294, EVM.TU.SUPERCONTIG_284.8, EVM.TU.SUPERCONTIG_337.2, EVM.TU.SUPERCONTIG_36.137, EVM.TU.SUPERCONTIG_36.139, EVM.TU.SUPERCONTIG_42.42, EVM.TU.SUPERCONTIG_423.2, EVM.TU.SUPERCONTIG_423.3, EVM.TU.SUPERCONTIG_47.41, EVM.TU.SUPERCONTIG_49.30, EVM.TU.SUPERCONTIG_5.115, EVM.TU.SUPERCONTIG_5.189, EVM.TU.SUPERCONTIG_5.190, EVM.TU.SUPERCONTIG_50.110, EVM.TU.SUPERCONTIG_95.35, EVM.TU.SUPERCONTIG_51.24, EVM.TU.SUPERCONTIG_51.25, EVM.TU.SUPERCONTIG_51.28, EVM.TU.SUPERCONTIG_51.29, EVM.TU.SUPERCONTIG_51.31, EVM.TU.SUPERCONTIG_52.88, EVM.TU.SUPERCONTIG_52.89, EVM.TU.SUPERCONTIG_55.143, EVM.TU.SUPERCONTIG_571.1, EVM.TU.SUPERCONTIG_103.79, EVM.TU.SUPERCONTIG_106.100, EVM.TU.SUPERCONTIG_107.70, evm.TU.contig_32694.1, EVM.TU.SUPERCONTIG_6.291, EVM.TU.SUPERCONTIG_6.292, EVM.TU.SUPERCONTIG_1111.2, EVM.TU.SUPERCONTIG_1111.3, evm.TU.contig_35614, EVM.TU.SUPERCONTIG_12.287, EVM.TU.SUPERCONTIG_672.1, EVM.TU.SUPERCONTIG_69.93, EVM.TU.SUPERCONTIG_13.27, EVM.TU.SUPERCONTIG_7.34, EVM.TU.SUPERCONTIG_7.35, EVM.TU.SUPERCONTIG_132.33, EVM.TU.SUPERCONTIG_132.34, EVM.TU.SUPERCONTIG_132.35, EVM.TU.SUPERCONTIG_132.39, EVM.TU.SUPERCONTIG_132.40, evm.TU.contig_47938, EVM.TU.SUPERCONTIG_138.41, EVM.TU.SUPERCONTIG_138.42, EVM.TU.SUPERCONTIG_14.247, EVM.TU.SUPERCONTIG_73.7, EVM.TU.SUPERCONTIG_15.147, EVM.TU.SUPERCONTIG_1620.2, EVM.TU.SUPERCONTIG_164.12, EVM.TU.SUPERCONTIG_164.8, EVM.TU.SUPERCONTIG_17.160, EVM.TU.SUPERCONTIG_171.30, EVM.TU.SUPERCONTIG_18.251, EVM.TU.SUPERCONTIG_1973.2, EVM.TU.SUPERCONTIG_2.350, EVM.TU.SUPERCONTIG_2.5
   enzyme: TriacylGlycerol Lipase, encoded by EVM.TU.SUPERCONTIG_25.179, EVM.TU.SUPERCONTIG_25.180, EVM.TU.SUPERCONTIG_25.182
2. a 1,2-diacyl-sn-glycerol + H2O => a 2-acylglycerol + a fatty acid + H+ (EC 3.1.1.116, 3.1.1.79, 3.1.1.34; RXN-1602)
   no enzyme is linked to this step in the database
3. a 2-acylglycerol + H2O => glycerol + a fatty acid + H+ (EC 3.1.1.23, 3.1.1.79; RXN-7952)
   enzyme: 2-monoacylglycerol acylhydrolase, encoded by EVM.TU.SUPERCONTIG_209.20, EVM.TU.SUPERCONTIG_7.64, EVM.TU.SUPERCONTIG_1834.2

Genes (74): EVM.TU.SUPERCONTIG_21.51, EVM.TU.SUPERCONTIG_21.52, EVM.TU.SUPERCONTIG_229.15, EVM.TU.SUPERCONTIG_249.15, EVM.TU.SUPERCONTIG_25.179, EVM.TU.SUPERCONTIG_25.180, EVM.TU.SUPERCONTIG_25.182, EVM.TU.SUPERCONTIG_25.30, EVM.TU.SUPERCONTIG_25.31, EVM.TU.SUPERCONTIG_26.291, EVM.TU.SUPERCONTIG_26.292, EVM.TU.SUPERCONTIG_26.293, EVM.TU.SUPERCONTIG_26.294, EVM.TU.SUPERCONTIG_284.8, EVM.TU.SUPERCONTIG_337.2, EVM.TU.SUPERCONTIG_36.137, EVM.TU.SUPERCONTIG_36.139, EVM.TU.SUPERCONTIG_42.42, EVM.TU.SUPERCONTIG_423.2, EVM.TU.SUPERCONTIG_423.3, EVM.TU.SUPERCONTIG_47.41, EVM.TU.SUPERCONTIG_49.30, EVM.TU.SUPERCONTIG_5.115, EVM.TU.SUPERCONTIG_5.189, EVM.TU.SUPERCONTIG_5.190, EVM.TU.SUPERCONTIG_50.110, EVM.TU.SUPERCONTIG_95.35, EVM.TU.SUPERCONTIG_51.24, EVM.TU.SUPERCONTIG_51.25, EVM.TU.SUPERCONTIG_51.28, EVM.TU.SUPERCONTIG_51.29, EVM.TU.SUPERCONTIG_51.31, EVM.TU.SUPERCONTIG_52.88, EVM.TU.SUPERCONTIG_52.89, EVM.TU.SUPERCONTIG_55.143, EVM.TU.SUPERCONTIG_571.1, EVM.TU.SUPERCONTIG_103.79, EVM.TU.SUPERCONTIG_106.100, EVM.TU.SUPERCONTIG_107.70, evm.TU.contig_32694.1, EVM.TU.SUPERCONTIG_6.291, EVM.TU.SUPERCONTIG_6.292, EVM.TU.SUPERCONTIG_1111.2, EVM.TU.SUPERCONTIG_1111.3, evm.TU.contig_35614, EVM.TU.SUPERCONTIG_12.287, EVM.TU.SUPERCONTIG_672.1, EVM.TU.SUPERCONTIG_69.93, EVM.TU.SUPERCONTIG_13.27, EVM.TU.SUPERCONTIG_7.34, EVM.TU.SUPERCONTIG_7.35, EVM.TU.SUPERCONTIG_132.33, EVM.TU.SUPERCONTIG_132.34, EVM.TU.SUPERCONTIG_132.35, EVM.TU.SUPERCONTIG_132.39, EVM.TU.SUPERCONTIG_132.40, evm.TU.contig_47938, EVM.TU.SUPERCONTIG_138.41, EVM.TU.SUPERCONTIG_138.42, EVM.TU.SUPERCONTIG_14.247, EVM.TU.SUPERCONTIG_73.7, EVM.TU.SUPERCONTIG_15.147, EVM.TU.SUPERCONTIG_1620.2, EVM.TU.SUPERCONTIG_164.12, EVM.TU.SUPERCONTIG_164.8, EVM.TU.SUPERCONTIG_17.160, EVM.TU.SUPERCONTIG_171.30, EVM.TU.SUPERCONTIG_18.251, EVM.TU.SUPERCONTIG_1973.2, EVM.TU.SUPERCONTIG_2.350, EVM.TU.SUPERCONTIG_2.5, EVM.TU.SUPERCONTIG_209.20, EVM.TU.SUPERCONTIG_7.64, EVM.TU.SUPERCONTIG_1834.2
